Hexose metabolism in Amblyomma sculptum

Class: Carbohydrate metabolism. Proteins placed by automatic annotation (unreviewed entries).

Member: hexokinase (EC 2.7.1.1); glucokinase (EC 2.7.1.2). Genes: A0A1E1XV83
  D-glucose + ATP = D-glucose 6-phosphate + ADP + H(+) [RHEA:17825]
  a D-hexose + ATP = a D-hexose 6-phosphate + ADP + H(+) [RHEA:22740]
  D-fructose + ATP = D-fructose 6-phosphate + ADP + H(+) [RHEA:16125]
  D-mannose + ATP = D-mannose 6-phosphate + ADP + H(+) [RHEA:11028]
